# Cellular respiration > oxidative phosphorylation > NADH dehydrogenase complex > non-core modules > alpha subcomplex > component NDUFA1

Organism: Eucalyptus grandis
Source: MapMan bin assignment (PLAZA 5.0)

Genes assigned to this bin (1):
- LOC120290058 (NADH dehydrogenase [ubiquinone] 1 alpha subcomplex subunit 1)

Identifier: 2.4.1.4.1.1
Parent bin: Cellular respiration > oxidative phosphorylation > NADH dehydrogenase complex > non-core modules > alpha subcomplex
